Cell wall biosynthesis in Staphylococcus hominis VCU122
Subsystem of AGORA2 Staphylococcus hominis VCU122, a genome-scale metabolic model of Staphylococcus hominis VCU122, version 2.01. It holds 77 reactions and 43 genes.

1. dTDP-4-amino-4,6-dideoxy-D-glucose ammonia-lyase(dTDP-3-oxo-4,6-dideoxy-D-glucose-forming) (ADDGAL)
   dTDP-4-amino-4,6-dideoxy-D-galactose ⇌ dTDP-3-oxo-4,6-dideoxy-D-glucose + Ammonium  (cytosol)
   Genes: SEVCU122_RS05355 or WP_002488405.1

2. R07384 (CDPEAS)
   CMP + 2 H+ + Plasmenylethanolamine ⇌ 1-Alkenyl-2-acylglycerol + CDP-ethanolamine(1-)  (cytosol)
   Genes: SEVCU122_RS09965 or mraY [WP_002448868.1]
   MetaNetX MNXR17268

3. CDP-glycerol polyglycerophosphate glycerophosphotransferase (CDPGLYCGPT)
   N-Acetyl-beta-D-mannosaminyl-1,4-N-acetyl-D- glucosaminyldiphosphoundecaprenol + 45 CDPglycerol ⇌ 45 CMP + 45 H+ + Prenol-45n teichoic acid  (cytosol)
   Genes: SEVCU122_RS08265 and unknown gene
   MetaNetX MNXR28650

4. D-alanine-polyphosphoribitol ligase (ALAPGPL)
   45 D-alanine + 45 ATP + Prenol-45n teichoic acid → 45 AMP + 45 H2O + 45 Diphosphate + Prenol-45n teichoic acid-alanine substituted  (cytosol)
   Genes: SEVCU122_RS04830 and SEVCU122_RS04835 and (SEVCU122_RS04825 or dltC [WP_002448193.1]) and SEVCU122_RS04820
   MetaNetX MNXR28649

5. Teichoic acid D-alanine substituted export (TECAAE)
   Peptidoglycan polymer (n-1 subunits) + Prenol-45n teichoic acid-alanine substituted ⇌ glycerol teichoic acid (n=45), linked, D-ala substituted + Undecaprenyl phosphate  (cytosol)
   Genes: (SEVCU122_RS08270 or SEVCU122_RS01035) and (SEVCU122_RS01040 or SEVCU122_RS08275)
   MetaNetX MNXR28654

6. UDP-N-acetylglucosamine:undecaprenylphosphate N-acetylglucosamine -1-phosphate transferase (ACGAMT), EC 2.7.8.33
   UDP-N-acetyl-alpha-D-glucosamine(2-) + Undecaprenyl phosphate → UMP + Undecaprenyl diphospho N-acetyl-glucosamine  (cytosol)
   Genes: SEVCU122_RS05215
   MetaNetX MNXR81467

7. Minor teichoic acid synthesis (n=30) (TECA4S)
   H2O + 30 UDP-N-acetyl-D-galactosamine(2-) + 30 UDPglucose ⇌ minor teichoic acid (acetylgalactosamine glucose phosphate, n=30) + 30 UDP + 30 UMP  (cytosol)
   MetaNetX MNXR84311

8. phospho-N-acetylmuramoyl-pentapeptide-transferase (gamma-glutamate) (PAPPT2), EC 2.7.8.13
   UDP-N-acetylmuramoyl-L-alanyl-gamma-D-glutamyl-L-lysyl-D-alanyl-D-alanine + Undecaprenyl phosphate → Undecaprenyl-diphospho-N-acetylmuramoyl-L-alanyl-gamma-D-glutamyl-L-lysyl-D-alanyl-D-alanine + UMP  (cytosol)
   Genes: mraY [WP_002448868.1] or SEVCU122_RS09965
   MetaNetX MNXR55822

9. UDP-N-acetylglucosamine-N-acetylmuramyl-(pentapeptide)pyrophosphoryl-undecaprenol N-acetylglucosamine transferase (UAGPT2), EC 2.4.1.227
   Undecaprenyl-diphospho-N-acetylmuramoyl-L-alanyl-gamma-D-glutamyl-L-lysyl-D-alanyl-D-alanine + UDP-N-acetyl-alpha-D-glucosamine(2-) → H+ + Undecaprenyl-diphospho-N-acetylmuramoyl-(N-acetylglucosamine)-L-alanyl-gamma-D-glutamyl-L-lysyl-D-alanyl-D-alanine + UDP  (cytosol)
   Genes: SEVCU122_RS07160 or WP_002449788.1
   MetaNetX MNXR55984

10. glutamine synthetase (uaaGgla) (GLNSP2), EC 6.3.1.2
   ATP + Ammonium + Undecaprenyl-diphospho-N-acetylmuramoyl-(N-acetylglucosamine)-L-alanyl-gamma-D-glutamyl-L-lysyl-D-alanyl-D-alanine → ADP + H+ + phosphate + Undecaprenyl-diphospho-N-acetylmuramoyl-(N-acetylglucosamine)-L-alanyl-D-isoglutaminyl-L-lysyl-D-alanyl-D-alanine  (cytosol)
   Genes: SEVCU122_RS09320
   MetaNetX MNXR83020

11. phospho-N-acetylmuramoyl-pentapeptide-transferase (meso-2,6-diaminopimelate) (PAPPT3), EC 2.7.8.13
   Undecaprenyl phosphate + UDP-N-acetylmuramoyl-L-alanyl-D-glutamyl-meso-2,6-diaminopimeloyl-D-alanyl-D-alanine → Undecaprenyl-diphospho-N-acetylmuramoyl-L-alanyl-D-glutamyl-meso-2,6-diaminopimeloyl-D-alanyl-D-alanine + UMP  (cytosol)
   Genes: SEVCU122_RS09965 or mraY [WP_002448868.1]
   MetaNetX MNXR4101

12. UDP-N-acetylglucosamine-N-acetylmuramyl-(pentapeptide)pyrophosphoryl-undecaprenol N-acetylglucosamine transferase (UAGPT3), EC 2.4.1.227
   UDP-N-acetyl-alpha-D-glucosamine(2-) + Undecaprenyl-diphospho-N-acetylmuramoyl-L-alanyl-D-glutamyl-meso-2,6-diaminopimeloyl-D-alanyl-D-alanine → H+ + Undecaprenyl-diphospho-N-acetylmuramoyl-(N-acetylglucosamine)-L-ala-D-glu-meso-2,6-diaminopimeloyl-D-ala-D-ala + UDP  (cytosol)
   Genes: SEVCU122_RS07160 or WP_002449788.1
   MetaNetX MNXR55985

13. glutamine synthetase (uaagmda) (GLNSP3), EC 6.3.1.2
   ATP + Ammonium + Undecaprenyl-diphospho-N-acetylmuramoyl-(N-acetylglucosamine)-L-ala-D-glu-meso-2,6-diaminopimeloyl-D-ala-D-ala → ADP + H+ + phosphate + Undecaprenyl-diphospho-N-acetylmuramoyl-(N-acetylglucosamine)-L-alanyl-D-glutaminyl-meso-2,6-diaminopimeloyl-D-alanyl-D-alanine  (cytosol)
   Genes: SEVCU122_RS09320
   MetaNetX MNXR83021

14. Peptidoglycan subunit synthesis (PEPGLY)
   Peptidoglycan polymer (n-1 subunits) + H+ + Undecaprenyl-diphospho-N-acetylmuramoyl-(N-acetylglucosamine)-L-ala-D-glu-meso-2,6-diaminopimeloyl-D-ala-D-ala → Peptidoglycan polymer (n subunits) + CO2 + Undecaprenyl diphosphate  (cytosol)
   Genes: SEVCU122_RS07280 or SEVCU122_RS00615
   MetaNetX MNXR67415

15. undecaprenyl-diphosphatase (UDCPDP), EC 3.6.1.27
   H2O + Undecaprenyl diphosphate → H+ + phosphate + Undecaprenyl phosphate  (cytosol)
   Genes: WP_002449558.1 or SEVCU122_RS08080
   MetaNetX MNXR55989

16. Teichoic acid glucose substituted export (TECAGE)
   Peptidoglycan polymer (n-1 subunits) + Prenol-45n teichoic acid-glucose substituted ⇌ glycerol teichoic acid (n=45), linked, glucose substituted + Undecaprenyl phosphate  (cytosol)
   Genes: (SEVCU122_RS08270 or SEVCU122_RS01035) and (SEVCU122_RS08275 or SEVCU122_RS01040)
   MetaNetX MNXR28653

17. Teichoic acid unsubstituted export (TECAUE)
   Peptidoglycan polymer (n-1 subunits) + Prenol-45n teichoic acid ⇌ glycerol teichoic acid (n=45), linked, unsubstituted + Undecaprenyl phosphate  (cytosol)
   Genes: (SEVCU122_RS08275 or SEVCU122_RS01040) and (SEVCU122_RS08270 or SEVCU122_RS01035)
   MetaNetX MNXR28652

18. Polyglycerol-phosphate alpha-glucosyltransferase (PGPGT)
   Prenol-45n teichoic acid + 45 UDPglucose ⇌ 45 H+ + Prenol-45n teichoic acid-glucose substituted + 45 UDP  (cytosol)
   Genes: SEVCU122_RS00995 or SEVCU122_RS01005
   MetaNetX MNXR80491

19. Ethanolamine ammonia-lyase (ETHAAL), EC 4.3.1.7
   Ethanolamine → Acetaldehyde + Ammonium  (cytosol)
   Genes: SEVCU122_RS01215 or purB [WP_002488049.1]
   Rhea 15316; KEGG R00749; MetaNetX MNXR97968

20. glucosamine-1-phosphate N-acetyltransferase (G1PACT), EC 2.3.1.157
   Acetyl-CoA + D-Glucosamine 1-phosphate → N-Acetyl-D-glucosamine 1-phosphate + CoA + H+  (cytosol)
   Genes: 904339.3.504_5_4.peg
   MetaNetX MNXR2417

21. glutamine synthetase (uaaAgld) (GLNSP1), EC 6.3.1.2
   ATP + Ammonium + Undecaprenyl-diphospho-N-acetylmuramoyl-(N-acetylglucosamine)-L-alanyl-D-glutamyl-L-lysyl-D-alanyl-D-alanine → ADP + H+ + phosphate + Undecaprenyl-diphospho-N-acetylmuramoyl-(N-acetylglucosamine)-L-alanyl-D-glutaminyl-L-lysyl-D-alanyl-D-alanine  (cytosol)
   Genes: SEVCU122_RS09320
   MetaNetX MNXR83019

22. Hexadecanoyl(palmitoyl)-glycerol-3-phosphate O-acyltransferase (HDG3PACT)
   Glycerol 3-phosphate + fa6coa,Iso-C16:0 CoA Isohexadecanoyl-CoA ⇌ 1-hexadecanoyl-sn-glycerol 3-phosphate + CoA  (cytosol)
   Genes: SEVCU122_RS06885 and SEVCU122_RS09725
   MetaNetX MNXR80496

23. isoheptadecanoyl-UDP-glucosyltransferase (monoglucosyl) (IHDUDPMG)
   1,2-Diisoheptadecanoyl-sn-glycerol + UDPglucose ⇌ H+ + Monoglucosyl-1,2 diisoheptadecanoylglycerol + UDP  (cytosol)
   Genes: SEVCU122_RS04455
   MetaNetX MNXR80528

24. isoheptadecanoyl-UDP-glucosyltransferase (diglucosyl) (IHDUDPG)
   Monoglucosyl-1,2 diisoheptadecanoylglycerol + UDPglucose ⇌ Diglucosyl-1,2 diisoheptadecanoylglycerol + H+ + UDP  (cytosol)
   Genes: SEVCU122_RS04455
   MetaNetX MNXR80519

25. isoheptadecanoyl-lipoteichoic acid synthesis (n=24), linked, unsubstituted (TECA1SI17), EC 2.7.8.12
   24 CDPglycerol + Diglucosyl-1,2 diisoheptadecanoylglycerol ⇌ 24 CMP + 24 H+ + Isoheptadecanoyllipoteichoic acid (n=24), linked, unsubstituted  (cytosol)
   MetaNetX MNXR28749

26. Isoheptadecanoyl-lipoteichoic acid synthesis n=24 linked glucose substituted (TECA2SI17)
   Isoheptadecanoyllipoteichoic acid (n=24), linked, unsubstituted + 24 UDPglucose ⇌ 24 H+ + Isoheptadecanoyllipoteichoic acid (n=24), linked, glucose substituted + 24 UDP  (cytosol)
   Genes: SEVCU122_RS00995 or SEVCU122_RS01005
   MetaNetX MNXR80537

27. Isoheptadecanoyl-lipoteichoic acid synthesis n=24 unlinked D-alanine substituted (TECA3SI17)
   24 D-alanine + 24 ATP + Isoheptadecanoyllipoteichoic acid (n=24), linked, unsubstituted → 24 AMP + 24 H2O + Isoheptadecanoyllipoteichoic acid (n=24), linked, D-alanine substituted + 24 Diphosphate  (cytosol)
   Genes: SEVCU122_RS04820
   MetaNetX MNXR28776

28. isoheptadecanoyl-lipoteichoic acid synthesis (n=24), linked, N-acetylglucosamine substituted (TECA5SI17), EC 2.7.8.-
   Isoheptadecanoyllipoteichoic acid (n=24), linked, unsubstituted + 24 UDP-N-acetyl-alpha-D-glucosamine(2-) ⇌ 24 H+ + Isoheptadecanoyllipoteichoic acid (n=24), linked, N-acetyl-D-glucosamine + 24 UDP  (cytosol)
   Genes: SEVCU122_RS05215
   MetaNetX MNXR67457

29. isopentadecanoyl-UDP-glucosyltransferase (monoglucosyl) (IPDUDPMG)
   1,2-Diisopentadecanoyl-sn-glycerol + UDPglucose ⇌ H+ + Monoglucosyl-1,2 diisopentadecanoylglycerol + UDP  (cytosol)
   Genes: SEVCU122_RS04455
   MetaNetX MNXR80531

30. isopentadecanoyl-UDP-glucosyltransferase (diglucosyl) (IPDUDPG)
   Monoglucosyl-1,2 diisopentadecanoylglycerol + UDPglucose ⇌ Diglucosyl-1,2 diisopentadecanoylglycerol + H+ + UDP  (cytosol)
   Genes: SEVCU122_RS04455
   MetaNetX MNXR80522

31. isotetradecanoyl-UDP-glucosyltransferase (monoglucosyl) (ITDUDPMG)
   1,2-Diisotetradecanoyl-sn-glycerol + UDPglucose ⇌ H+ + Monoglucosyl-1,2 diisotetradecanoylglycerol + UDP  (cytosol)
   Genes: SEVCU122_RS04455
   MetaNetX MNXR80530

32. isotetradecanoyl-UDP-glucosyltransferase (diglucosyl) (ITDUDPG)
   Monoglucosyl-1,2 diisotetradecanoylglycerol + UDPglucose ⇌ Diglucosyl-1,2 diisotetradecanoylglycerol + H+ + UDP  (cytosol)
   Genes: SEVCU122_RS04455
   MetaNetX MNXR80521

33. isohexadecanoyl-UDP-glucosyltransferase (monoglucosyl) (IXDUDPMG)
   1,2-Diisohexadecanoyl-sn-glycerol + UDPglucose ⇌ H+ + Monoglucosyl-1,2 diisohexadecanoylglycerol + UDP  (cytosol)
   Genes: SEVCU122_RS04455
   MetaNetX MNXR80533

34. isohexadecanoyl-UDP-glucosyltransferase (diglucosyl) (IXDUDPG)
   Monoglucosyl-1,2 diisohexadecanoylglycerol + UDPglucose ⇌ Diglucosyl-1,2 diisohexadecanoylglycerol + H+ + UDP  (cytosol)
   Genes: SEVCU122_RS04455
   MetaNetX MNXR80524

35. Myristoyl-UDP-glucosyltransferase monoglucosyl (MUDPMGT)
   1,2-Diacyl-sn-glycerol (ditetradecanoyl, n-C14:0) + UDPglucose ⇌ H+ + Monoglucosyl-1,2 dimyristoylglycerol + UDP  (cytosol)
   Genes: SEVCU122_RS04455
   MetaNetX MNXR80526

36. Myristoyl-UDP-glucosyltransferase diglucosyl (MUDPDGT)
   Monoglucosyl-1,2 dimyristoylglycerol + UDPglucose ⇌ Diglucosyl-1,2 dimyristoylglycerol + H+ + UDP  (cytosol)
   Genes: SEVCU122_RS04455
   MetaNetX MNXR80517

37. phosphoglucosamine mutase (PGAMT), EC 5.4.2.10
   D-Glucosamine 1-phosphate ⇌ D-Glucosamine 6-phosphate  (cytosol)
   Genes: 904339.3.483_3.peg or 904339.3.593_3.peg
   MetaNetX MNXR4183

38. Palmitoyl-UDP-glucosyltransferase monoglucosyl (PUDPMGT)
   1,2-Diacyl-sn-glycerol (dihexadecanoyl, n-C16:0) + UDPglucose ⇌ H+ + Monoglucosyl-1,2 dipalmitoylglycerol + UDP  (cytosol)
   Genes: SEVCU122_RS04455
   MetaNetX MNXR80525

39. Palmitoyl-UDP-glucosyltransferase diglucosyl (PUDPDGT)
   Monoglucosyl-1,2 dipalmitoylglycerol + UDPglucose ⇌ Diglucosyl-1,2 dipalmitoylglycerol + H+ + UDP  (cytosol)
   Genes: SEVCU122_RS04455
   MetaNetX MNXR80516

40. Stearoyl-glycerol-3-phosphate O-acyltransferase (SGAT)
   Glycerol 3-phosphate + Stearoyl-CoA (n-C18:0CoA) → 1-octadecanoyl-sn-glycerol 3-phosphate + CoA  (cytosol)
   Genes: SEVCU122_RS06885 and SEVCU122_RS09725
   MetaNetX MNXR92341

41. Stearoyl-UDP-glucosyltransferase monoglucosyl (SUDPMGT)
   1,2-Diacyl-sn-glycerol (dioctadecanoyl, n-C18:0) + UDPglucose → H+ + Monoglucosyl-1,2 distearoylglycerol + UDP  (cytosol)
   Genes: SEVCU122_RS04455
   MetaNetX MNXR94335

42. Stearoyl-UDP-glucosyltransferase diglucosyl (SUDPDGT)
   Monoglucosyl-1,2 distearoylglycerol + UDPglucose → Diglucosyl-1,2 distearoylglycerol + H+ + UDP  (cytosol)
   Genes: SEVCU122_RS04455
   MetaNetX MNXR80518

43. stearoyl-lipoteichoic acid synthesis (n=24), linked, unsubstituted (TECA1S180), EC 2.7.8.12
   24 CDPglycerol + Diglucosyl-1,2 distearoylglycerol ⇌ 24 CMP + 24 H+ + Stearoyllipoteichoic acid (n=24), linked, unsubstituted  (cytosol)
   MetaNetX MNXR28748

44. Stearoyl-lipoteichoic acsd synthesis n=24 linked glucose substituted (TECA2S180)
   Stearoyllipoteichoic acid (n=24), linked, unsubstituted + 24 UDPglucose ⇌ 24 H+ + Stearoyllipoteichoic acid (n=24), linked, glucose substituted + 24 UDP  (cytosol)
   Genes: SEVCU122_RS00995 or SEVCU122_RS01005
   MetaNetX MNXR80536

45. Stearoyl-lipoteichoic acid synthesis n=24 unlinked D-alanine substituted (TECA3S180)
   24 D-alanine + 24 ATP + Stearoyllipoteichoic acid (n=24), linked, unsubstituted → 24 AMP + 24 H2O + 24 Diphosphate + Stearoyllipoteichoic acid (n=24), linked, D-alanine substituted  (cytosol)
   Genes: SEVCU122_RS04820
   MetaNetX MNXR28775

46. stearoyl-lipoteichoic acid synthesis (n=24), linked, N-acetylglucosamine substituted (TECA5S180), EC 2.7.8.-
   Stearoyllipoteichoic acid (n=24), linked, unsubstituted + 24 UDP-N-acetyl-alpha-D-glucosamine(2-) ⇌ 24 H+ + Stearoyllipoteichoic acid (n=24), linked, N-acetyl-D-glucosamine + 24 UDP  (cytosol)
   Genes: SEVCU122_RS05215
   MetaNetX MNXR67456

47. Tetradecanoyl-CoA(myristoyl)-glycerol-3-phosphate O-acyltransferase (TDG3PACT)
   Glycerol 3-phosphate + Tetradecanoyl-CoA (n-C14:0CoA) ⇌ 1-tetradecanoyl-sn-glycerol 3-phosphate + CoA  (cytosol)
   Genes: SEVCU122_RS06885 and SEVCU122_RS09725
   MetaNetX MNXR28660

48. anteisoheptadecanoyl-lipoteichoic acid synthesis (n=24), linked, unsubstituted (TECA1SAI17), EC 2.7.8.12
   24 CDPglycerol + Diglucosyl-1,2 dianteisoheptadecanoylglycerol ⇌ Anteisoheptadecanoyllipoteichoic acid (n=24), linked, unsubstituted + 24 CMP + 24 H+  (cytosol)
   MetaNetX MNXR28750

49. Anteisoheptadecanoyl-lipoteichoic acid synthesis n=24 linked glucose substituted (TECA2SAI17)
   Anteisoheptadecanoyllipoteichoic acid (n=24), linked, unsubstituted + 24 UDPglucose ⇌ Anteisoheptadecanoyllipoteichoic acid (n=24), linked, glucose substituted + 24 H+ + 24 UDP  (cytosol)
   Genes: SEVCU122_RS00995 or SEVCU122_RS01005
   MetaNetX MNXR80538

50. Anteisoheptadecanoyl-lipoteichoic acid synthesis n=24 unlinked D-alanine substituted (TECA3SAI17)
   Anteisoheptadecanoyllipoteichoic acid (n=24), linked, unsubstituted + 24 D-alanine + 24 ATP → Anteisoheptadecanoyllipoteichoic acid (n=24), linked, D-alanine substituted + 24 AMP + 24 H2O + 24 Diphosphate  (cytosol)
   Genes: SEVCU122_RS04820
   MetaNetX MNXR28777

51. anteisoheptadecanoyl-lipoteichoic acid synthesis (n=24), linked, N-acetylglucosamine substituted (TECA5SAI17), EC 2.7.8.-
   Anteisoheptadecanoyllipoteichoic acid (n=24), linked, unsubstituted + 24 UDP-N-acetyl-alpha-D-glucosamine(2-) ⇌ Anteisoheptadecanoyllipoteichoic acid (n=24), linked, N-acetyl-D-glucosamine + 24 H+ + 24 UDP  (cytosol)
   Genes: SEVCU122_RS05215
   MetaNetX MNXR67458

52. Myristoyl-lipoteichoic acid synthesis n=24 linked glucose substituted (TECA2S140)
   Myristoyllipoteichoic acid (n=24), linked, unsubstituted + 24 UDPglucose ⇌ 24 H+ + Myristoyllipoteichoic acid (n=24), linked, glucose substituted + 24 UDP  (cytosol)
   Genes: SEVCU122_RS01005 or SEVCU122_RS00995
   MetaNetX MNXR80535

53. Palmitoyl-lipoteichoic acid synthesis n=24 linked glucose substituted (TECA2S160)
   Palmitoyllipoteichoic acid (n=24), linked, unsubstituted + 24 UDPglucose ⇌ 24 H+ + Palmitoyllipoteichoic acid (n=24), linked, glucose substituted + 24 UDP  (cytosol)
   Genes: SEVCU122_RS00995 or SEVCU122_RS01005
   MetaNetX MNXR80534

54. Anteisopentadecanoyl-lipoteichoic acid synthesis n=24 linked glucose substituted (TECA2SAI15)
   Anteisopentadecanoyllipoteichoic acid (n=24), linked, unsubstituted + 24 UDPglucose ⇌ Anteisopentadecanoyllipoteichoic acid (n=24), linked, glucose substituted + 24 H+ + 24 UDP  (cytosol)
   Genes: SEVCU122_RS01005 or SEVCU122_RS00995
   MetaNetX MNXR80541

55. Isotetradecanoyl-lipoteichoic acid synthesis n=24 linked glucose substituted (TECA2SI14)
   Isotetradecanoyllipoteichoic acid (n=24), linked, unsubstituted + 24 UDPglucose ⇌ 24 H+ + Isotetradecanoyllipoteichoic acid (n=24), linked, glucose substituted + 24 UDP  (cytosol)
   Genes: SEVCU122_RS00995 or SEVCU122_RS01005
   MetaNetX MNXR80539

56. Isopentadecanoyl-lipoteichoic acid synthesis n=24 linked glucose substituted (TECA2SI15)
   Isopentadecanoyllipoteichoic acid (n=24), linked, unsubstituted + 24 UDPglucose ⇌ 24 H+ + Isopentadecanoyllipoteichoic acid (n=24), linked, glucose substituted + 24 UDP  (cytosol)
   Genes: SEVCU122_RS00995 or SEVCU122_RS01005
   MetaNetX MNXR80540

57. Isohexadecanoyl-lipoteichoic acid synthesis n=24 linked glucose substituted (TECA2SI16)
   Isohexadecanoyllipoteichoic acid (n=24), linked, unsubstituted + 24 UDPglucose ⇌ 24 H+ + Isohexadecanoyllipoteichoic acid (n=24), linked, glucose substituted + 24 UDP  (cytosol)
   Genes: SEVCU122_RS00995 or SEVCU122_RS01005
   MetaNetX MNXR80542

58. Myristoyl-lipoteichoic acid synthesis n=24 unlinked D-alanine substituted (TECA3S140)
   24 D-alanine + 24 ATP + Myristoyllipoteichoic acid (n=24), linked, unsubstituted → 24 AMP + 24 H2O + Myristoyllipoteichoic acid (n=24), linked, D-alanine substituted + 24 Diphosphate  (cytosol)
   Genes: SEVCU122_RS04820
   MetaNetX MNXR94336

59. Palmitoyl-lipoteichoic acid synthesis n=24 unlinked D-alanine substituted (TECA3S160)
   24 D-alanine + 24 ATP + Palmitoyllipoteichoic acid (n=24), linked, unsubstituted → 24 AMP + 24 H2O + Palmitoyllipoteichoic acid (n=24), linked, D-alanine substituted + 24 Diphosphate  (cytosol)
   Genes: SEVCU122_RS04820
   MetaNetX MNXR28773

60. Anteisopentadecanoyl-lipoteichoic acid synthesis n=24 unlinked D-alanine substituted (TECA3SAI15)
   Anteisopentadecanoyllipoteichoic acid (n=24), linked, unsubstituted + 24 D-alanine + 24 ATP → Anteisopentadecanoyllipoteichoic acid (n=24), linked, D-alanine substituted + 24 AMP + 24 H2O + 24 Diphosphate  (cytosol)
   Genes: SEVCU122_RS04820
   MetaNetX MNXR80543

61. Isotetradecanoyl-lipoteichoic acid synthesis n=24 unlinked D-alanine substituted (TECA3SI14)
   24 D-alanine + 24 ATP + Isotetradecanoyllipoteichoic acid (n=24), linked, unsubstituted → 24 AMP + 24 H2O + Isotetradecanoyllipoteichoic acid (n=24), linked, D-alanine substituted + 24 Diphosphate  (cytosol)
   Genes: SEVCU122_RS04820
   MetaNetX MNXR28778

62. Isopentadecanoyl-lipoteichoic acid synthesis n=24 unlinked D-alanine substituted (TECA3SI15)
   24 D-alanine + 24 ATP + Isopentadecanoyllipoteichoic acid (n=24), linked, unsubstituted → 24 AMP + 24 H2O + Isopentadecanoyllipoteichoic acid (n=24), linked, D-alanine substituted + 24 Diphosphate  (cytosol)
   Genes: SEVCU122_RS04820
   MetaNetX MNXR28779

63. Isohexadecanoyl-lipoteichoic acid synthesis n=24 unlinked D-alanine substituted (TECA3SI16)
   24 D-alanine + 24 ATP + Isohexadecanoyllipoteichoic acid (n=24), linked, unsubstituted → 24 AMP + 24 H2O + Isohexadecanoyllipoteichoic acid (n=24), linked, D-alanine substituted + 24 Diphosphate  (cytosol)
   Genes: SEVCU122_RS04820
   MetaNetX MNXR28781

64. myristoyl-lipoteichoic acid synthesis (n=24), linked, N-acetylglucosamine substituted (TECA5S140), EC 2.7.8.-
   Myristoyllipoteichoic acid (n=24), linked, unsubstituted + 24 UDP-N-acetyl-alpha-D-glucosamine(2-) ⇌ 24 H+ + Myristoyllipoteichoic acid (n=24), linked, N-acetyl-D-glucosamine + 24 UDP  (cytosol)
   Genes: SEVCU122_RS05215
   MetaNetX MNXR67455

65. palmitoyl-lipoteichoic acid synthesis (n=24), linked, N-acetylglucosamine substituted (TECA5S160), EC 2.7.8.-
   Palmitoyllipoteichoic acid (n=24), linked, unsubstituted + 24 UDP-N-acetyl-alpha-D-glucosamine(2-) ⇌ 24 H+ + Palmitoyllipoteichoic acid (n=24), linked, N-acetyl-D-glucosamine + 24 UDP  (cytosol)
   Genes: SEVCU122_RS05215
   MetaNetX MNXR67454

66. anteisopentadecanoyl-lipoteichoic acid synthesis (n=24), linked, N-acetylglucosamine substituted (TECA5SAI15), EC 2.7.8.-
   Anteisopentadecanoyllipoteichoic acid (n=24), linked, unsubstituted + 24 UDP-N-acetyl-alpha-D-glucosamine(2-) ⇌ Anteisopentadecanoyllipoteichoic acid (n=24), linked, N-acetyl-D-glucosamine + 24 H+ + 24 UDP  (cytosol)
   Genes: SEVCU122_RS05215
   MetaNetX MNXR67461

67. isotetradecanoyl-lipoteichoic acid synthesis (n=24), linked, N-acetylglucosamine substituted (TECA5SI14), EC 2.7.8.-
   Isotetradecanoyllipoteichoic acid (n=24), linked, unsubstituted + 24 UDP-N-acetyl-alpha-D-glucosamine(2-) ⇌ 24 H+ + Isotetradecanoyllipoteichoic acid (n=24), linked, N-acetyl-D-glucosamine + 24 UDP  (cytosol)
   Genes: SEVCU122_RS05215
   MetaNetX MNXR67459

68. isopentadecanoyl-lipoteichoic acid synthesis (n=24), linked, N-acetylglucosamine substituted (TECA5SI15), EC 2.7.8.-
   Isopentadecanoyllipoteichoic acid (n=24), linked, unsubstituted + 24 UDP-N-acetyl-alpha-D-glucosamine(2-) ⇌ 24 H+ + Isopentadecanoyllipoteichoic acid (n=24), linked, N-acetyl-D-glucosamine + 24 UDP  (cytosol)
   Genes: SEVCU122_RS05215
   MetaNetX MNXR67460

69. isohexadecanoyl-lipoteichoic acid synthesis (n=24), linked, N-acetylglucosamine substituted (TECA5SI16), EC 2.7.8.-
   Isohexadecanoyllipoteichoic acid (n=24), linked, unsubstituted + 24 UDP-N-acetyl-alpha-D-glucosamine(2-) ⇌ 24 H+ + Isohexadecanoyllipoteichoic acid (n=24), linked, N-acetyl-D-glucosamine + 24 UDP  (cytosol)
   Genes: SEVCU122_RS05215
   MetaNetX MNXR67462

70. UDP-N-acetylenolpyruvoylglucosamine reductase (UAPGR), EC 1.1.1.158
   H+ + NADPH + UDP-N-acetyl-3-O-(1-carboxyvinyl)-D-glucosamine → NADP+ + UDP-N-acetylmuramate  (cytosol)
   Genes: SEVCU122_RS00760 or WP_002449097.1
   MetaNetX MNXR55988

71. UDP-N-acetylmuramoyl-L-alanine synthetase (UAMAS), EC 6.3.2.8
   L-alanine + ATP + UDP-N-acetylmuramate → ADP + H+ + phosphate + UDP-N-acetylmuramoyl-L-alanine  (cytosol)
   Genes: WP_002488067.1 or SEVCU122_RS00730
   MetaNetX MNXR55986

72. UDP-N-acetylmuramoyl-L-alanyl-D-glutamate synthetase (UAMAGS), EC 6.3.2.9
   ATP + D-Glutamate + UDP-N-acetylmuramoyl-L-alanine → ADP + H+ + phosphate + UDP-N-acetylmuramoyl-L-alanyl-D-glutamate  (cytosol)
   Genes: murD [WP_002448780.1] or SEVCU122_RS09960
   MetaNetX MNXR5205

73. UDP-N-acetylmuramoyl-L-alanyl-D-glutamate:L-lysine ligase (AMAGLL)
   ATP + L-lysine + UDP-N-acetylmuramoyl-L-alanyl-D-glutamate ⇌ ADP + H+ + phosphate + UDP-N-acetylmuramoyl-L-alanyl-alpha-D-glutamyl-L-lysine  (cytosol)
   Genes: EGX58_RS10240 [WP_002449726.1] or SEVCU122_RS07715

74. UDP-N-acetylmuramoyl-L-alanyl-D-glutamyl-meso-2,6-diaminopimelate synthetase (UAAGDS), EC 6.3.2.13
   meso-2,6-Diaminoheptanedioate + ATP + UDP-N-acetylmuramoyl-L-alanyl-D-glutamate → ADP + H+ + phosphate + UDP-N-acetylmuramoyl-L-alanyl-D-gamma-glutamyl-meso-2,6-diaminopimelate  (cytosol)
   MetaNetX MNXR5186

75. UDP-N-acetylmuramoyl-L-alanyl-D-glutamyl-meso-2,6-diaminopimeloyl-D-alanyl-D-alanine synthetase (UGMDDS), EC 6.3.2.15
   D-Alanyl-D-alanine + ATP + UDP-N-acetylmuramoyl-L-alanyl-D-gamma-glutamyl-meso-2,6-diaminopimelate → ADP + H+ + phosphate + UDP-N-acetylmuramoyl-L-alanyl-D-glutamyl-meso-2,6-diaminopimeloyl-D-alanyl-D-alanine  (cytosol)
   Genes: WP_002448671.1
   MetaNetX MNXR5251

76. Undecaprenyl diphosphate synthase (UDCPDPS), EC 2.5.1.31
   Farnesyl diphosphate + 8 Isopentenyl diphosphate → 8 Diphosphate + Undecaprenyl diphosphate  (cytosol)
   Genes: SEVCU122_RS09570
   MetaNetX MNXR55990

77. URFGTT, EC 2.1.1.-
   2-Octaprenyl-6-methoxy-1,4-benzoquinone + S-Adenosyl-L-methionine → 2-Octaprenyl-3-methyl-6-methoxy-1,4-benzoquinone + S-Adenosyl-L-homocysteine + H+  (cytosol)
   Genes: 904339.3.1428_13.peg
   MetaNetX MNXR56039